Organism: Lactuca sativa
Source: MapMan bin assignment (PLAZA 5.0)

Component E1 heterodimer (4):
Lsat_1_v5_gn_3_31601, Lsat_1_v5_gn_3_49320, Lsat_1_v5_gn_4_101, Lsat_1_v5_gn_8_146120

Component E2 (2):
Lsat_1_v5_gn_0_10961, Lsat_1_v5_gn_5_135560

Dihydrolipoamide component E3 (2):
Lsat_1_v5_gn_6_69280, Lsat_1_v5_gn_1_40281

Regulation (2):
Lsat_1_v5_gn_5_23680, Lsat_1_v5_gn_6_70560

MapMan bin: Cellular respiration > pyruvate oxidation > mitochondrial pyruvate dehydrogenase complex
Identifier: 2.2.1
Parent bin: Cellular respiration > pyruvate oxidation
Child terms with annotated genes: Cellular respiration > pyruvate oxidation > mitochondrial pyruvate dehydrogenase complex > component E1 heterodimer (4); Cellular respiration > pyruvate oxidation > mitochondrial pyruvate dehydrogenase complex > component E2 (2); Cellular respiration > pyruvate oxidation > mitochondrial pyruvate dehydrogenase complex > dihydrolipoamide dehydrogenase component E3 (2); Cellular respiration > pyruvate oxidation > mitochondrial pyruvate dehydrogenase complex > regulation (2)
